Traes_1AL_1B5F51626 targets (part 6 of 6)
Triticum aestivum, PlantRegMap

Genes with the motif in their promoter, continued:
Traes_3AL_61AEDEA78, Traes_2AL_267502097, Traes_5BL_EEB3CA8B6, Traes_6AS_74A316EE0, Traes_3AL_0BDB63436, Traes_4AS_CCF802EF7, EPlTAEG00000004711, Traes_7DS_DD0571722, Traes_7BL_43C7643F72, Traes_2BL_2A038CE73, Traes_6DL_DBC111365, Traes_6DS_ADB19C6E6, Traes_3AS_7D9D9AC60, Traes_2DL_4420EBD30, Traes_3AL_84549CB3E, Traes_4BS_046B05B5B, Traes_1AL_41FC93595, Traes_2BS_C26CB55B6, TRAES3BF080100050CFD_g, Traes_6BL_1131A1928, Traes_4AL_5A95E58C0, Traes_5DL_D9C836731, Traes_7AS_B2B968048, Traes_1DL_4B7506819, Traes_2BS_29B89DAB1,
Traes_2BL_9078AFC5B1, Traes_4AL_E4F3CDE00, Traes_1BL_60607591C, Traes_4BL_815B77743, Traes_1AL_62262FE8A, Traes_2AS_29CF270C8, Traes_4BL_413FF9762, EPlTAEG00000004132, EPlTAEG00000004006, Traes_7AL_1C76E543C, Traes_6BL_E1ACF4A90, Traes_1BL_687A47E82, Traes_2AS_57C9CAC3C, TRAES3BF048700120CFD_g, Traes_3DS_94B0E5238, Traes_1BS_2D1B88D3C, Traes_4AS_F7C734D2D, Traes_7AS_DD24F4515, Traes_3DS_4742163EB, Traes_4BL_4001B2F29, Traes_5AL_232414653, TRAES3BF097100020CFD_g, Traes_2AL_F56A10D11, Traes_6DL_9FC9C02351, Traes_2BS_879C9F664,
Traes_7DS_A558794EC, Traes_1DL_AF1D10B40, Traes_3DS_9B89BAD5A, Traes_4AS_E0CF070BC, Traes_4BS_B5419CFA8, Traes_5BL_15797AE03, Traes_6AL_DFEC1189D1, Traes_4AL_CAA85DA5F, Traes_5BL_6343B4415, Traes_1AS_7DCCD2977, Traes_1BL_1998DA310, Traes_7BL_A49105E19, Traes_2BL_4B61A6D62, Traes_6AS_82FC3A809, Traes_1AS_45DF41500, Traes_5BL_AEEB6621B, Traes_5BL_52F6718C8, Traes_4AL_61577E8B6, Traes_5DL_8ABCB84A7, Traes_6DL_612905110, Traes_7DL_05214D5C4, Traes_4BL_27CB48F7D, TRAES3BF270500080CFD_g, Traes_1AL_492E5A536, TRAES3BF024700380CFD_g,
TRAES3BF016000050CFD_g, Traes_4DL_109FEEE4D, Traes_6AS_E7C6DE301, Traes_1BS_2C29ED3EF, Traes_2AL_45601830C, EPlTAEG00000010125, Traes_3AS_806D6C151, Traes_6BS_02FE3BE3F, Traes_3DS_A9E79CB5F, EPlTAEG00000001709, Traes_1AS_9EBFD3B88, Traes_2BS_AF9A27FE3, TRAES3BF118300030CFD_g, Traes_7AL_E22C75A0B, EPlTAEG00000003347, Traes_4AL_DAE4892A0, Traes_7BL_241070F8C, Traes_6DL_A3D64C39C, Traes_3DL_25EDBD913, Traes_5BS_263D46511, Traes_7AS_1D042A799, Traes_3AL_43C7643F7, Traes_4BL_AAB16ED8A, Traes_2BL_E366A5226, Traes_6BS_C59326A9D,
Traes_4BL_5F08C2BBF, Traes_2BS_58AE8D2F9, TRAES3BF265800110CFD_g, Traes_5DL_A24584DE2, Traes_6BS_E1EE5FA4A1, Traes_1DL_81950C4C9, Traes_4DS_FBD4A3D88, Traes_6DL_F5534777D, Traes_4BS_ED3761F83, Traes_7DL_806E4512D, Traes_4DS_6438842D0, TRAES3BF026500070CFD_g, Traes_4DS_A122BE00B, Traes_2DS_93C34F174, EPlTAEG00000008028, Traes_5DS_723725982, Traes_2AS_EA4CAC33F, Traes_2BL_7B1793C3E, Traes_4DS_20734641C, Traes_7AS_1D5D7EEBF, Traes_3AL_8FC533F1A, Traes_3AL_D50C1D6C6, Traes_4AL_39410564F, Traes_7AL_F7FF33C06, Traes_2AL_B4CAD6655,
Traes_7DS_325AA8A34, Traes_2BL_4FA4233E0, Traes_7AS_4E944F697, Traes_6BS_B045E76E7, Traes_1BL_6B2AF4F07, Traes_5AL_515B3C0E5, Traes_7DL_98C2946F6, Traes_2AL_7CEF29BD9, Traes_3AL_1BAAE37B3, Traes_1DS_03043A8E4, Traes_3B_B67388A96, Traes_6BS_8D93E306E, TRAES3BF092000100CFD_g, Traes_7BS_E1A78B674, Traes_6BS_8C6767FB6, EPlTAEG00000004288, Traes_7AL_9ED6357DA, Traes_5DL_02DC1BE45, Traes_7AL_35165D4BE, Traes_3DL_A0EEBB60A, Traes_1DS_0176B897D, Traes_4DL_B376E6CF4, EPlTAEG00000007538, Traes_4AS_AC5746DFA, Traes_6AS_3994EE3C4,
EPlTAEG00000003346, Traes_3DL_A7F0A1257, Traes_6DS_DF3D82D2B, Traes_5DL_02D67991C, Traes_1DL_DD4202DF0, Traes_7DS_A77926540, Traes_1BS_E27E48248, Traes_2AL_595E2A918, Traes_7AS_9247AE885, Traes_7BS_EC1989694, Traes_6AL_50FAFCED3, Traes_2BS_8A1FE01EE, EPlTAEG00000003122, Traes_7DL_144C1D5AF, Traes_5BL_8FA33903E, Traes_7AL_2D85286A1, EPlTAEG00000000953, Traes_1BS_9A6B90822, Traes_1DL_65529D8A6, Traes_6DL_4C48A6567, Traes_3AS_0C9E82A3C, Traes_1AL_D1AF9EF20, EPlTAEG00000006936, Traes_1BL_4FC8B7868, EPlTAEG00000004357,
Traes_6AL_87D18044A, Traes_6BL_340C2A897, Traes_5BL_789D7CA6E, Traes_2DL_DF8651BC4, Traes_6DL_8D7836773, EPlTAEG00000008504, Traes_7AS_B86416274, TRAES3BF035300050CFD_g, EPlTAEG00000006871, Traes_2AS_5B0E06E75, Traes_7BS_9979959F8, Traes_4AS_8B0F46382, Traes_4AS_AA04F1754, Traes_1AS_295F9FA6C, Traes_3AS_007024113, Traes_2AL_F5534777D, Traes_6AS_1EF252E0A, Traes_6BL_4666DB059, Traes_3AS_72415C303, Traes_7DS_BF90D232B, Traes_7DL_A58470942, Traes_2DS_B6D812EB3, Traes_7DS_DD665CBFB, Traes_4BS_1482BFF9F, Traes_5AL_B26E3C2C8,
Traes_1DL_77310E2B1, Traes_6BS_833C847B7, Traes_2BS_A9BF5F962, TRAES3BF045500020CFD_g, EPlTAEG00000009036, Traes_3DS_3DFB29905, EPlTAEG00000003060, Traes_6BL_6A3B1EE78, Traes_6BL_120F0BB1B, Traes_2BL_769B7EAAF, Traes_6DS_0D5C6C3E7, Traes_7DS_0292991B3, Traes_1AL_C62D86AA8, Traes_4AS_57A0BC13C, Traes_2BL_E198EA9E0, EPlTAEG00000004885, Traes_5AL_C73AABB62, Traes_2AS_1FC67C1BD, Traes_5BL_634143750, Traes_4BL_1C4500370, Traes_5AL_257CDFAFA, Traes_6AS_C3D2D9A2E, Traes_4AL_127F7689C, Traes_7DL_98E97291B, Traes_6AL_8E3293C90,
Traes_5AL_8A84844D9, EPlTAEG00000009092, Traes_1BL_D9AD1E5B1, EPlTAEG00000008524, Traes_2BL_339DA54CB1, EPlTAEG00000010131, Traes_1BL_674C55C29, Traes_5BL_A1589C4D7, Traes_2DL_B29FAED37, Traes_1BL_499D51589, Traes_2AL_59EF1AEB0, Traes_5BS_39D38F78A, Traes_6AL_5B4E3D226, Traes_5AL_209D8CB0C, Traes_2DL_7C22F4714, EPlTAEG00000007156, Traes_4AS_BF67B9CF3, Traes_5AL_F8182F2FB, Traes_4BL_430501C10, Traes_3DL_96ED68F7E, Traes_3AL_9C9F6D261, Traes_7AL_E4AC651D8, Traes_7DL_858406AD4, TRAES3BF080500040CFD_g, Traes_5AL_69A441A78,
Traes_4AS_287BFDB11, Traes_6BS_940574472, Traes_5DL_598E1FE48, Traes_2BL_78139C29C, Traes_1DS_88F31E77D, Traes_4BS_3E615865F, Traes_3B_1DF60D14E, Traes_2DS_4DC56E508, Traes_6DL_92497D630, Traes_4DS_B00FF67AB, Traes_6AL_69D1A2A38, Traes_7AS_4BEFBF96F, Traes_7DL_A5AB2A3C5, Traes_7AS_E62140C8E, Traes_6DL_3C708FE861, Traes_4BS_37569EA13, Traes_4AL_BAEC80BF7, Traes_5DL_0BDDB3ADF, Traes_2BL_2BD098A791, Traes_3DL_12C800AB7, Traes_5AS_E5FD82E36, EPlTAEG00000010014, Traes_5DS_0C9500F2D1, EPlTAEG00000000410, Traes_2DL_327BD39EA,
Traes_4AL_48A716ECE, Traes_2AL_78BBDB906, Traes_3AS_C515B1BA8, Traes_1DL_E8A013599, Traes_6DS_B99EF3F73, Traes_1BS_452397C28, Traes_4AL_52C5B673D, Traes_7DL_930094B08, Traes_4AS_BF8C2CD02, Traes_5BL_A6B94E89A1, Traes_4AS_7C9340F03, Traes_2DS_3DA7B5FC9, TRAES3BF039300070CFD_NCG, Traes_1BL_A284F4B3C, EPlTAEG00000005889, Traes_4BS_44D6A84D9, Traes_2BL_38EEB8C0B, EPlTAEG00000008606, Traes_1BS_8A19C460B, EPlTAEG00000004986, Traes_4DL_61FDD4D19, Traes_7DL_27B8097A7, Traes_4AL_86E333CFB, Traes_3DL_FA61B3F94, EPlTAEG00000001082,
Traes_4BS_5D060446C, Traes_2BS_C6FABF6C3, Traes_7AS_AE48719FE, Traes_2DS_7CF3C36BA, Traes_4AS_49B136F0A, Traes_7DL_DDCC09B24, Traes_2BL_FEAE434B4, Traes_6AL_F1498FCA7, Traes_4BS_ACC9B8927, Traes_2DL_C0475B442, Traes_4DL_01E02A089, EPlTAEG00000008222, EPlTAEG00000004442, EPlTAEG00000003269, TRAES3BF019000050CFD_g, Traes_5DL_77859DB64, Traes_2AL_F04375CEE, Traes_1DS_715841236, Traes_5DL_DBCE03B4F, Traes_4AL_84549CB3E, Traes_1DS_0CE4F46E2, EPlTAEG00000010054, Traes_5BL_F312E36F7, Traes_2BL_28B398D53, Traes_7BL_A4E6620A6,
TRAES3BF110600010CFD_g, Traes_4AL_0DC4EC158, Traes_2DL_50F662E15, Traes_7BS_815DE3EAB, Traes_6DL_4BEB993D5, Traes_4AL_64E8AC6A1, Traes_7AL_28DDB0C96, Traes_7AS_A054971B4, Traes_6AS_A1CD1A773, Traes_3AS_C082CDCFE, Traes_5BL_4BD4F3E6E, Traes_1DL_2DD156BBF, Traes_3DL_75830BCFB, EPlTAEG00000008518, Traes_4AL_5D8DBD235, EPlTAEG00000002424, EPlTAEG00000008126, Traes_2AL_6C9F7929D, EPlTAEG00000002817, Traes_6AS_71AD4C948, Traes_7AS_8F857B63B, TRAES3BF010400050CFD_g, EPlTAEG00000002728, EPlTAEG00000004066, Traes_1DS_4CD3B8153,
Traes_4AS_365CB9111, Traes_6DL_4F7ACC01F, Traes_2AL_E647C7D11, Traes_4DL_16FAD1F90, EPlTAEG00000005843, Traes_1BL_6571C9DFE, Traes_5BL_65AD61EB7, Traes_2AS_15ECF8D51, EPlTAEG00000000893, Traes_1BL_9A4E0F038, Traes_7DS_219826521, Traes_1BS_E545E3398, TRAES3BF080000030CFD_g, EPlTAEG00000008772, Traes_6DS_CBB6D49F6, Traes_2BS_FCEF3DBF1, Traes_7DS_C4B36E6DE, Traes_5BL_1E751EF1F, Traes_3AL_97F6DE04F, Traes_7AS_F2F9571A2, EPlTAEG00000009495, EPlTAEG00000004109, Traes_4AL_CB8B79E3A, Traes_2BL_B194FF93B, Traes_5BS_9A9B26465,
EPlTAEG00000003141, Traes_5AL_4E0638B3E, Traes_2BS_009718F07, Traes_1BL_DAACABE3E, EPlTAEG00000008444, Traes_5BL_B3F9DCDBE, TRAES3BF026700080CFD_g, Traes_5AL_AB296E85D, Traes_6DL_442EE9D05, Traes_6DS_4BC72ACEF, Traes_3AL_C4BCD6E5D, Traes_3DL_529B9DEC3, Traes_5DS_DF3D82D2B1, TRAES3BF101600020CFD_g, Traes_5DL_42A6CC5FE, Traes_1BL_C955569B8, EPlTAEG00000003378, Traes_5BL_CE4B7B947, Traes_5DL_5ECA6F5B4, Traes_5DL_0F128BDE8, Traes_5BS_F9D2C42AB, Traes_7AL_D9E22D490, Traes_4BL_413C72B37, EPlTAEG00000006088, Traes_6AS_FB5AEE18B,
Traes_4DL_9562861FD, Traes_2AS_E714D8C86, Traes_6AL_E1B7D08BE, Traes_7AS_229528CC1, Traes_1BL_F922038DF, Traes_2DL_7E87992CF, TRAES3BF047500090CFD_g, Traes_6AS_5363D95CF, EPlTAEG00000004955, Traes_6AL_1DF643F06, TRAES3BF151200030CFD_g, Traes_5AL_B4AA0E113, Traes_2BS_A4743A152, Traes_2BS_BA8EF7B02, EPlTAEG00000005936, Traes_2AL_C59AC8444, Traes_5AL_F1AEA6A33, Traes_6AL_48202E971, Traes_6AL_5F5F8CE26, Traes_1AS_29390877C, Traes_5BL_7F84602F3, Traes_5DL_6AB44B491, TRAES3BF028000030CFD_g, Traes_2DL_B4FE833BD, TRAES3BF025800050CFD_g,
Traes_1DS_BBB781C9F, Traes_2AL_6EE01D4C2, TRAES3BF077200030CFD_g, Traes_5DL_85A7A16F4, EPlTAEG00000007896, TRAES3BF011100100CFD_g, TRAES3BF153400010CFD_g, Traes_7AL_7FE763183, Traes_2AL_C7E81A177, Traes_5AL_008D74BB1, Traes_4AS_EC04D9E8A, Traes_5AL_568E56A57, Traes_6BL_6F18AFCE3, Traes_7BL_11A60733D, Traes_4DS_6DB86B788, Traes_4DS_11C3B0459, Traes_4AS_DABAE8865, Traes_2BS_EAB2C09D0, Traes_7DS_7FF1BD780, Traes_7AL_1B44F545C, TRAES3BF021600120CFD_g, Traes_3DS_6C9E8F4A7, Traes_2BS_23E6D0786, Traes_1BL_96B3BBD54, Traes_7DL_9A558BB33,
Traes_4DS_12AC132C6, Traes_5BL_BD4523919, Traes_6DS_7E41AE965, Traes_3AS_F90BB6FD2, TRAES3BF043700200CFD_g, Traes_1DL_216053CC3, Traes_6BS_DF3D82D2B, Traes_5BL_51687AFA5, Traes_1AL_DC43D6836, Traes_4DL_EE41726EA, Traes_7DL_16ADD1513, EPlTAEG00000005418, Traes_2DS_62F241B7E, Traes_3DL_DF3D82D2B, EPlTAEG00000006581, Traes_1AS_2C5BC8547, Traes_1DL_2468BECD3, Traes_3AS_D70717386, Traes_5BL_81C21388D, Traes_1BS_79F2996CD, EPlTAEG00000006363, Traes_5BL_8D16CEDA2, Traes_1AL_1A4360D8E, Traes_1BS_10B0D6AD0, Traes_1BL_B5EF229CE,
EPlTAEG00000004422, TRAES3BF049800130CFD_g, Traes_1AS_8E9AC8A5B, Traes_7BL_8F11D3EDE, EPlTAEG00000003159, Traes_3AS_2726024FE, EPlTAEG00000005256, Traes_2DL_9F9A0D041, Traes_2DL_67F1183B2, Traes_5DL_52608F1E3, Traes_4BL_D1FB25533, Traes_2DL_CFF382BCC, Traes_1BL_BD71E8A4C, TRAES3BF073600020CFD_g, Traes_1AL_AF1D10B40, Traes_2DS_ED68DC14E, EPlTAEG00000000549, Traes_1BS_C7BDD1AD1, Traes_1DS_427E0E3C7, Traes_7AL_6156A2EB6, Traes_6DL_5A6BA7845, Traes_5AS_26A520F9C, EPlTAEG00000002942, Traes_1DS_92497D630, Traes_4AL_CA2EC7BFF1,
TRAES3BF006900110CFD_TG, TRAES3BF036000090CFD_g, Traes_2BL_9DF207AF9, Traes_5AS_F14DBBA24, Traes_1DS_FFD2F60A3, EPlTAEG00000004723, Traes_6AL_451F0395B, Traes_4AL_F10E1A6EE, Traes_5AL_38B610793, Traes_5BL_379EBA2C1, Traes_2DL_AADC2EA0F, EPlTAEG00000005427, Traes_2BL_916DBA4B0, Traes_6AL_50F1E1AF4, EPlTAEG00000002152, Traes_5AL_4FF33D496, Traes_6BL_EE440057B, Traes_7AL_B98963DFB, Traes_5DL_0D0E30388, Traes_3AL_38FF42AD5, Traes_4AS_1B46AC1BF, EPlTAEG00000002545, EPlTAEG00000008857, Traes_5DS_F8172A424, EPlTAEG00000001149,
Traes_3DL_0BB037306, Traes_4AS_E37A0792D, Traes_2DS_3AB99E493, Traes_1DL_AF3E75B32, Traes_6DL_1A0ACFDF0, Traes_3DS_0A1F1EDD5, Traes_2DS_093D3F605, Traes_7DL_72C3B94AA, EPlTAEG00000004460, Traes_5DL_91AE6CA271, Traes_7AL_DF3D82D2B1, Traes_2BL_2859513ED, TRAES3BF265000010CFD_g, Traes_7AS_E7DDE00FD, EPlTAEG00000005034, Traes_7DL_015FBEE0C, Traes_1AL_13DBBA098, EPlTAEG00000004299, EPlTAEG00000008221, Traes_5DS_03055819D, Traes_4BL_8658983C2, Traes_5DL_7C4757315, Traes_5DS_CEC941E6B, Traes_4AL_3B05D8EC6, Traes_4DL_2ADEF53D4,
Traes_6BL_7C6B2E34F, Traes_5BL_8538D0FA7, Traes_7DL_81259DD06, Traes_7DL_BE3A7AD40, Traes_1DL_73FD26D70, Traes_2AS_F5D9E6F7B, Traes_3DS_B3DB57E47, Traes_2AS_C307D8452, TRAES3BF035700030CFD_g, Traes_5DL_68DF8DF53, Traes_7BS_09FA6A6DD, Traes_1AL_BE7D7FE75, EPlTAEG00000008608, Traes_1BL_BC5195717, EPlTAEG00000009435, Traes_6BS_C58795CA4, EPlTAEG00000007218, EPlTAEG00000001169, EPlTAEG00000003722, Traes_4AL_3EAB9CEC71, Traes_1DS_C96F68E28, Traes_5AL_B74B6D583, Traes_6AL_67A2F34E7, Traes_4DL_6190A655A, Traes_2AS_5DD9F224E,
Traes_1BL_CD62BC4C3, Traes_3DS_84218E926, Traes_2DL_F2D868473, Traes_7DL_538583735, Traes_4AL_7D7FD47BC, EPlTAEG00000002400, Traes_1DS_FF0985BA5, Traes_6AS_EE440057B, Traes_6DL_BDDF27A65, Traes_3B_BCED4A3A4, Traes_2AL_D83F28AFC, Traes_4AL_5B55492DA, TRAES3BF093800020CFD_g, EPlTAEG00000000356, Traes_3DS_E81AD624D, Traes_6AL_2A1DD517B, Traes_6AS_0A910ECF7, Traes_6AS_3E7F31AC9, Traes_1AL_4F69555EE, Traes_6DL_E5B230C1E, Traes_5DL_67A6B8CEB, Traes_2DS_DF8D766A1, Traes_5BL_E48CF8316, EPlTAEG00000008791, Traes_2AL_529BEA5A4,
Traes_5DL_3A981CEF3, Traes_4AS_DF85CBD39, Traes_3DL_30E780A1A, Traes_5BS_9DF49D4F4, Traes_2AL_A6C25F741, Traes_2AS_8BC8B373D, Traes_7DS_EC04B88B4, TRAES3BF094200040CFD_g, TRAES3BF115600090CFD_g, Traes_7AL_087706730, TRAES3BF175100060CFD_g, Traes_6DL_B0D123480, Traes_7DS_A6E23734B, Traes_4BL_0BF3781A4, Traes_1BL_88F8DE99B, EPlTAEG00000000826, Traes_4DL_72566DB8B, Traes_3AS_924A341AA, Traes_7AS_16709EA77, Traes_3B_8CFC7422F1, Traes_4DL_361284F79, Traes_5DL_6090C2D74, Traes_4DL_765052C7F, Traes_7DL_285701187, Traes_5AL_30E203667,
Traes_1DS_6F79447D7, Traes_5BL_4E7580FA0, EPlTAEG00000003899, Traes_7BL_55292F6D5, Traes_7DL_79815A41C, TRAES3BF231300010CFD_g, Traes_2DL_3A573C1CD, Traes_3B_089C0C2EB, Traes_7AS_C8C2CACD2, TRAES3BF010800010CFD_g, Traes_6AL_474506CDC, Traes_7DL_AF1D10B40, Traes_7BL_C2E3E8DF4, Traes_4DL_B6D07DC29, TRAES3BF043700010CFD_g, Traes_1BS_9DCBAC6D4, Traes_7BS_77C8E7026, Traes_1BL_33FB3E233, Traes_4DL_9C377A97B, Traes_2AL_57FC9AD0A, Traes_3B_F00776502, Traes_2AS_D174E2DAE, Traes_7DL_A3FF03D5A, Traes_4AL_DB38630BD, Traes_7BL_84549CB3E,
Traes_6DL_8C5C24A39, EPlTAEG00000010114, Traes_5BL_0E7366279, TRAES3BF168900070CFD_g, Traes_1AL_91EF64874, Traes_6AL_89BBAB9FF, Traes_2BS_F41EA1AD5, Traes_1DL_ED13E4244, Traes_7BS_47C4BF060, Traes_2DL_D18909E20, Traes_2AL_910204334, Traes_2AL_F5BD61A44, Traes_2DL_43F0EFCB2, Traes_6DL_365F9D5C8, Traes_3DS_CB161F27C, EPlTAEG00000004509, Traes_4AL_E2BACF604, Traes_2BS_FA338229E, EPlTAEG00000008848, Traes_4BS_AB03F02E7, Traes_6BL_0C6FBF587, Traes_4AL_A011ED918, Traes_5BL_AE99FDF89, Traes_3AS_AC193A17B, Traes_1DS_A7A785837,
Traes_4BL_77C8E7026, Traes_6DL_8C0979724, Traes_6AL_34E9B21F7, Traes_1AS_B90725283, Traes_4DL_E98212880, Traes_1AS_E7412B297, Traes_5BS_89A86349E, Traes_7AL_99483DCCC, Traes_7DL_B5FDD65FF, Traes_5AL_25F450543, Traes_7BL_ABEAC99C8, Traes_3AL_DF3D82D2B, Traes_6DS_357919158, Traes_4DS_8E371BCB8, Traes_1BS_9E2358A6E, TRAES3BF093200010CFD_TG, Traes_4BL_CFD804098, TRAES3BF013700040CFD_g, Traes_4BL_A1E644C55, Traes_7BL_13006780E, Traes_3AL_AC6994AE7, Traes_1DS_FD33F6FB81, Traes_2AL_A8932D45C, Traes_6DL_D8C428186, Traes_5BL_4A3874701,
TRAES3BF001500020CFD_g, Traes_7DS_76733376B, Traes_1AL_BBDA0E877, Traes_4BL_E3F18AE5F, Traes_6DS_E028BC43B, Traes_2DS_82A20BC4A, Traes_2DS_9EF03F8EE, Traes_1AS_2DF4F30CB, EPlTAEG00000001489, Traes_6AS_6966935E4, Traes_2AL_DD1DA8BD1, Traes_5BL_3B013886D, TRAES3BF006100010CFD_g, Traes_1AL_50DF240F7, Traes_6BL_C769173FE, TRAES3BF100300010CFD_g, Traes_5AL_A80AD7FF8, Traes_2DL_BB050F30C, Traes_3DL_D6B679064, Traes_2DL_34C291045, Traes_4DL_6EACF82AE, Traes_6AS_8141627D9, Traes_1DS_BAE43269D, Traes_1BL_DC6B3DB06, EPlTAEG00000006842,
EPlTAEG00000002404, Traes_1DL_67F906CDA, Traes_6DS_7ECADBFD1, TRAES3BF026100090CFD_g, Traes_1AS_192925DAB, Traes_2AL_792D890C7, Traes_7BS_4F3FBCDA2, Traes_6DL_FE310BE5C, Traes_3B_FC275A64D, Traes_4AS_8F7EA01381, Traes_2BL_C8F030038, Traes_1DS_E3EA37F41, TRAES3BF037700030CFD_g, TRAES3BF027800010CFD_g, Traes_1DS_63BED826C, Traes_1BL_448F0C113, Traes_5AL_F7E6EB5BF, TRAES3BF035700010CFD_g, Traes_1DL_D25CDC57D, EPlTAEG00000010034, Traes_6AL_6239EF6E0, Traes_2BL_7B8C3E668, Traes_1AS_783C084B6, Traes_4DS_2092D79E9, Traes_5DS_866BAC69D,
Traes_6AS_D90898F66, Traes_6AS_4FE7F18F3, Traes_1AL_6C25C81BB, Traes_6AS_AC24F31A6, TRAES3BF069600110CFD_g, Traes_1BL_B7F04D24D, Traes_2BL_77C8E7026, Traes_4BL_83247661B, Traes_3B_12D4A73C9, Traes_1DS_43C7643F7, Traes_1AS_16F3FC002, Traes_2BL_9C5EE9AE7, Traes_2DS_3D954C125, EPlTAEG00000010178, Traes_5BS_FA4FB4023, Traes_4BS_CDA2831E0, Traes_7BL_F01C92FC7, Traes_5BL_BA20DE6DD, Traes_6DL_B117F7AC4, Traes_7DS_15AE640A4, TRAES3BF068600060CFD_g, Traes_6DS_F526753F6, Traes_1AS_FD1738367, Traes_5DL_9C4EA29FC, Traes_2BL_C2D2837C1,
EPlTAEG00000003219, Traes_2AL_16AEBAEB5, TRAES3BF060500380CFD_g, Traes_2DL_7D1A97D86, Traes_5BS_52FCD390F, Traes_5AL_040FF2706, Traes_3AL_925AAD7CE, Traes_5DL_25FD8BD31, EPlTAEG00000004500, Traes_2BL_CBA62D32F, TRAES3BF133900020CFD_g, Traes_1BS_7E32EEF76, Traes_5DS_D8B7D2198, TRAES3BF025700030CFD_g, TRAES3BF001900010CFD_g, EPlTAEG00000005807, Traes_6DL_72A70B0D8, Traes_5DL_51643AC9F, Traes_6BS_1FA5BD206, Traes_4DS_0856C9F23, Traes_1BL_18F13772C, Traes_1AL_EB5EF45AE, Traes_5BL_C205AA973, Traes_5AS_F5534777D1, EPlTAEG00000002736,
Traes_3AL_8456B7FB8, Traes_6DS_8F56F52ED, Traes_7DS_BB194CFA0, Traes_5BL_6332A5609, Traes_1BS_EA2140D24, Traes_4AL_84E91F1EC, Traes_5AS_36EFDFC5C1, Traes_5DS_7933E8BD7, Traes_2AS_D05BB9127, Traes_7AL_D2BEFF1C9, Traes_3DS_B5A45F0BD, Traes_2BL_E5A7188DB, Traes_7BL_53A48A282, Traes_7BS_4FBE4B00A, EPlTAEG00000004786, Traes_1AL_6B108514B, Traes_6BL_02C69069F, Traes_7BL_B22086172, Traes_7BS_512DAD90D, Traes_2DS_E1512E27C1, Traes_4AL_A8188635C, Traes_4BS_6943FED4B, Traes_3DL_D4C5EF729, Traes_5BL_3EB4F5E4E, Traes_3DL_7FF56E663,
Traes_2DS_632399075, EPlTAEG00000002045, Traes_5DS_B74DD88C8, Traes_2BL_3795D5101, Traes_7AL_49FCA115B, TRAES3BF101100010CFD_g, Traes_7DL_7EB1FB79D1, Traes_6AS_3BCAD6634, Traes_4DL_3AA003C9F, Traes_5DS_888586353, Traes_1AL_85A5BDE5F, Traes_5DL_6997BB646, Traes_2DL_D7E590D91, Traes_4DL_78052B65C, Traes_4DL_5E59FEDBF, EPlTAEG00000002039, Traes_2DS_06008B006, TRAES3BF100000010CFD_TG, Traes_1BL_51774DCD7, Traes_6AL_294A98532, Traes_1DS_4E3A925B9, Traes_2AL_4C18380F8, Traes_6DS_F664B2FA0, EPlTAEG00000009643, Traes_4BL_E7D810D57,
Traes_1BL_AE5DC5AD5, Traes_5AL_4BF22D465, Traes_2BL_2476DB0F1, Traes_4AL_057F5D2E9, Traes_1BL_FD25E32FE, EPlTAEG00000000955, TRAES3BF111700170CFD_g, EPlTAEG00000006577, EPlTAEG00000003220, Traes_2AS_1E76C16FF, Traes_2AL_D33454518, TRAES3BF171700030CFD_g, Traes_7BS_9F50787EF, Traes_4DL_D938DE72D, Traes_1DL_E566C3347, Traes_1BL_F37E96FFE, Traes_5DL_6B367A19C, Traes_5BL_DA36E44C41, Traes_7BL_0D56AD95C, TRAES3BF017600010CFD_g, Traes_2DL_EEB703072, Traes_5BL_2D53A6625, TRAES3BF116200110CFD_NCG, Traes_5BL_928131264, Traes_7DS_95FB6F343,
Traes_5BL_C39CF1BB9, Traes_2BS_1E88E202F, Traes_4DS_77C8E7026, TRAES3BF065400190CFD_g, Traes_5DS_6674D49C0, EPlTAEG00000007246, EPlTAEG00000005246, Traes_6BS_678D90F4F, Traes_7BS_A4D58FF51, Traes_6DS_1B409CE95, Traes_5BL_2F24A84B0, Traes_6AS_652C21F64, Traes_2BS_D123E9F39, TRAES3BF116800020CFD_g, Traes_4BS_01F7AC2E3, Traes_6AS_963805F73, Traes_7DL_C538856D4, Traes_3AL_A4BFD31BA, Traes_5BL_F498DF9CB, Traes_2BL_928000A2B, Traes_7BL_91E996D71, Traes_6BL_2121B94D4, Traes_1BS_6B1296240, Traes_5BL_CD69D57EB, Traes_4DL_0A20FE93D,
Traes_7AL_97489B1F2, Traes_4BS_E5585B1AA, Traes_6AL_E219EECF9, Traes_4DL_1D631D399, EPlTAEG00000002243, Traes_7BS_89B635053, Traes_4AL_96105BEBB, Traes_7AS_73F5212E5, Traes_6DL_2681D03BD, Traes_6AS_13B35201B, Traes_4BL_072F95CE6, Traes_2BS_ED73CFB1A, TRAES3BF119200020CFD_g, Traes_5AL_FC6A8A8C1, Traes_6DL_1789B51FA, Traes_4DL_08BACD57F, Traes_4BS_ECDA94252, Traes_5AS_E73817521, Traes_5DL_6841A51D8, Traes_2BL_9D4244027, Traes_5DL_A49D53D1F, Traes_2AS_E8A031C41, Traes_5BS_A109FECB1, Traes_4BL_DA589CFD7, Traes_5BL_879BE91E41,
TRAES3BF046300010CFD_TG, Traes_5BL_908EC75D7, Traes_2AL_F90F36ABD, Traes_2BS_20CB33745, EPlTAEG00000006313, Traes_4DL_EBBEB6B12, Traes_6DL_A1DE6A54F, Traes_3AS_948CFBFDA, TRAES3BF274200060CFD_TG, Traes_1AL_5A3A261DB, Traes_1DS_ABDE968A8, Traes_1AS_6091B56C7, Traes_5DL_42505571D, Traes_6DL_6B6883C04, Traes_2BL_7F44259A3, Traes_5BS_EC0763430, Traes_5AL_180BD7F29, Traes_5DL_B14EBEE37, Traes_1AS_D6DB96973, Traes_3DS_956DCAB38, Traes_5DS_CB97018C5, Traes_2BL_F8659E1AC, EPlTAEG00000002804, Traes_6AL_8612368D3, Traes_2AS_183423BD5,
Traes_6AS_715991C12, Traes_2DL_F442822EF, Traes_1BL_3701BC0C0, TRAES3BF030400030CFD_g, Traes_5BL_557E7700B, Traes_5DL_D553515C0, Traes_2DS_47A2B4BD4, EPlTAEG00000007087, Traes_4AL_4B9D56131, Traes_7AS_E110CFCF9, Traes_6BS_2A18D88A11, EPlTAEG00000002939, EPlTAEG00000006003, Traes_3AS_D6DD0F6B9, Traes_6BL_3D9112880, EPlTAEG00000004574, Traes_1DS_8B0FC9013, Traes_2DL_4DDB43311, TRAES3BF078000100CFD_g, Traes_1BS_02553343F, Traes_5AL_9C03C779C, Traes_1AL_B77576B84, Traes_7AL_410F225D7, TRAES3BF048900090CFD_g, Traes_5DL_2F51D5DD5,
Traes_5AL_1F53B0867, Traes_1AL_CF205C38E, Traes_5DL_47101DD5D, Traes_1AL_E079441E5, Traes_7AS_F4E37E481, Traes_7AL_4762C9E19, TRAES3BF004500010CFD_g, Traes_7BS_A073543121, Traes_4DS_745FEF53E, Traes_4DL_711072313, Traes_2DL_59D310517, TRAES3BF072300100CFD_g, Traes_4DS_92497D630, Traes_5BL_EE440057B, Traes_7AL_0F8FA764F, Traes_6BL_7C79272801, Traes_5DL_A3084808F, Traes_7DL_F54CBFEF5, Traes_1AL_AA318B338, Traes_7DL_2FE5181AF, TRAES3BF032900020CFD_g, Traes_4AL_64C5A9749, Traes_2BS_E5A5144E0, Traes_5BL_285E9627E, Traes_2BL_86887455D,
Traes_5DL_DAED86B86, Traes_4DL_6A689F72B, Traes_6BS_F1B3DBB60, Traes_4DS_64DBC29E6, Traes_6AL_4E2E63A61, TRAES3BF092000220CFD_g, Traes_3AS_DD21AD44C, Traes_4DL_77F0A5C28, Traes_4AL_502C027ED, TRAES3BF177400010CFD_g, Traes_7AS_BBD75E353, Traes_3B_D13138967, TRAES3BF076300080CFD_g, Traes_2DL_A93B1B8C9, EPlTAEG00000001396, Traes_2BL_665441563, Traes_2DS_5FB770318, Traes_7DL_DA4C21338, Traes_7AL_45DF41500, TRAES3BF261600050CFD_g, Traes_7DS_760FDD8CD, Traes_2BL_8D1155704, Traes_7DL_D0FCBDA50, Traes_1DS_474BD1144, Traes_1DS_EF905F915,
Traes_3AS_45D8C6A2A, Traes_2BL_53577001A, TRAES3BF083000110CFD_g, Traes_2AS_59AB40C70, Traes_2DS_3CBEF7AD0, Traes_4AL_EDEA35F39, Traes_5DL_239C8A682, Traes_1AS_4369A7326, Traes_2BL_CD57A1210, TRAES3BF051600120CFD_g, Traes_2BL_13568B867, TRAES3BF023000070CFD_g, Traes_7DL_3EEE3944F, Traes_1AL_93E3B67231, Traes_2BL_D740F091E1, Traes_1AL_35182E357, Traes_5BS_0DED3EDB6, Traes_5BL_EC8906F89, Traes_5BS_87E15878D, Traes_5DL_835C03C28, Traes_5BL_9DCE48BD2, Traes_1AL_13E5810F4, Traes_2DL_213E56BB0, Traes_7BS_FD518D857, Traes_5DL_6E3E13570,
TRAES3BF072600040CFD_g, Traes_2DL_B2963E457, TRAES3BF043500040CFD_TG, EPlTAEG00000006622, Traes_7AS_C32D78F36, Traes_5DL_0B769D390, Traes_4AL_FFDF5CB01, Traes_3DL_B1A834FE0, Traes_1BL_CEBA98B07, Traes_6DL_64355F459, Traes_6DS_B0D5513A1, Traes_5AS_345157D3D, Traes_4BS_C203755F7, Traes_6BS_69C33B7B0, Traes_4AL_4CF2CD256, Traes_5BS_E5052E9021, Traes_2DL_227971FCE, Traes_2BL_2F57438F2, Traes_2AL_967DD95122, Traes_5DL_A5F4747CA, Traes_2DL_B5B62EE11, Traes_2DL_BD2240F9D, EPlTAEG00000010110, Traes_6BL_19F7770AA, Traes_5BL_8E7BB7D361,
EPlTAEG00000010033, Traes_1AL_21DB74647, Traes_6BS_6C405C1A9, Traes_5DS_4056C1B83, Traes_1AL_B6D67577D, Traes_6AS_654EEF96B, Traes_4DL_D25ABA8DF, Traes_4AL_74EE13BCF, Traes_5DL_84C9B0461, TRAES3BF007300290CFD_g, EPlTAEG00000008594, Traes_1BS_CE144DF81, Traes_2BS_F12DA8860, EPlTAEG00000007647, Traes_3DL_CB7760E7B, TRAES3BF074300010CFD_g, EPlTAEG00000001266, Traes_1AL_0BAA20B76, Traes_2DS_15F7BEA6F, Traes_4DL_6CE261547, Traes_2AS_1171AE3E3, Traes_6AL_575EEA60C, Traes_3AL_1484A9CC7, Traes_5BL_1A811E441, Traes_1BL_E334627B1,
Traes_4BL_00029A6DB, Traes_7AS_26CAC27FF, TRAES3BF089600030CFD_g, Traes_2DL_F4216BDB8, Traes_1AL_013C8AF6B1, Traes_4DL_10A782CA1, Traes_5BL_47880ADDA, Traes_7AS_4007DA67C, Traes_7AL_ED3761F83, Traes_5BL_DB6E9FDB9, EPlTAEG00000010183, Traes_3AL_113B40097, Traes_1AS_17D1F272C
